Organism: Streptosporangium subroseum. Proteins placed by automatic annotation (unreviewed entries).

Sub-pathway: L-cysteine from L-homocysteine and L-serine
Step 1 of 2: cystathionine beta-synthase (EC 4.2.1.22). Genes: SAMN05216276_104127 (A0A239MIG3)
  L-homocysteine + L-serine = L,L-cystathionine + H2O [RHEA:10112]

Pathway: L-cysteine biosynthesis (amino-acid biosynthesis) in Streptosporangium subroseum.
